A KEGG organism pathway
Organism: Actinoalloteichus sp. GBA129-24 (Prokaryotes > Bacteria > Actinomycetota > Actinoalloteichus)
Derived from the reference map by orthology, which does not show that the pathway is active here.

Genes:
- UA75_20905: DNA polymerase III epsilon subunit-like 3'-5' exonuclease [K02342; EC 2.7.7.7]
- UA75_24425: Exonuclease [K02342; EC 2.7.7.7]
- UA75_25475: exonuclease, DNA polymerase III, epsilon subunit family [K02342; EC 2.7.7.7]
- UA75_01480: DNA-directed DNA polymerase III PolC [K02337; EC 2.7.7.7]
- UA75_01020: DNA polymerase III, tau subunit [K02343; EC 2.7.7.7]
- UA75_01460: DNA polymerase III, delta' subunit [K02341; EC 2.7.7.7]
- UA75_08275: DNA polymerase III, delta subunit [K02340; EC 2.7.7.7]
- UA75_00010: DNA polymerase III, beta subunit [K02338; EC 2.7.7.7]
- UA75_01240: DNA polymerase III, beta subunit [K02338; EC 2.7.7.7]
- UA75_14460: replicative DNA helicase [K02314; EC 5.6.2.3]
- UA75_30560: replicative DNA helicase [K02314; EC 5.6.2.3]
- UA75_30940: replicative DNA helicase [K02314; EC 5.6.2.3]
- UA75_24930: DNA primase, catalytic core [K02316; EC 2.7.7.101]
- UA75_07835: single stranded DNA-binding protein [K03111]
- UA75_14510: single stranded DNA-binding protein [K03111]
- UA75_30545: single stranded DNA-binding protein [K03111]
- UA75_30990: single stranded DNA-binding protein [K03111]
- UA75_22210: ribonuclease HI [K03469; EC 3.1.26.4]
- UA75_25840: fructose-2,6-bisphosphatase [K22316; EC 3.1.26.4, 3.1.3.73]
- UA75_08825: RNase HII [K03470; EC 3.1.26.4]
- UA75_10720: DNA polymerase I [K02335; EC 2.7.7.7]
- UA75_26670: DNA ligase, NAD-dependent [K01972; EC 6.5.1.2]

Name of this pathway: DNA replication - Actinoalloteichus sp. GBA129-24
KEGG pathway acti03030
Class: Genetic Information Processing > Replication and repair
